Teichoic acid biosynthesis - Sinorhizobium mexicanum
KEGG pathway emx00552
Organism: Sinorhizobium mexicanum (Prokaryotes > Bacteria > Alphaproteobacteria > Sinorhizobium)
Derived from the reference map by orthology, which does not show that the pathway is active here.
Class: Metabolism > Glycan biosynthesis and metabolism

Reactions
di-trans,poly-cis-Undecaprenyl diphosphate => di-trans,poly-cis-Undecaprenyl phosphate. di-trans,poly-cis-Undecaprenyl diphosphate + H2O <=> di-trans,poly-cis-Undecaprenyl phosphate + Orthophosphate (R05627, EC 3.6.1.27). Catalysed by undecaprenyl-diphosphatase: FKV68_02005.
N-Acetyl-alpha-D-glucosaminyl-diphospho-ditrans,octacis-undecaprenol + UDP-N-acetyl-D-mannosamine => N-Acetyl-beta-D-mannosaminyl-(1->4)-N-acetyl-alpha-D-glucosaminyl-diphospho-ditrans,octacis-undecaprenol. UDP-N-acetyl-D-mannosamine + N-Acetyl-alpha-D-glucosaminyl-diphospho-ditrans,octacis-undecaprenol <=> N-Acetyl-beta-D-mannosaminyl-(1->4)-N-acetyl-alpha-D-glucosaminyl-diphospho-ditrans,octacis-undecaprenol + UDP (R06129, EC 2.4.1.187). Catalysed by N-acetylglucosaminyldiphosphoundecaprenol N-acetyl-beta-D-mannosaminyltransferase: FKV68_31595.
